16bestgem Pythium ultimum: L-isoleucine biosynthesis III
Organism: Globisporangium ultimum
4 reactions and 7 genes.

reaction | equation | compartment | EC | gene rule | PMID
2-aceto-2-hydroxy-butyrate synthase | H+ + pyruvate + 2-oxobutanoate -> (S)-2-aceto-2-hydroxybutanoate + CO2 | cytosol | - | (PYU1_T000792) or (PYU1_T004370) or (PYU1_T009337) | -
ketol-acid reductoisomerase (2-Acetolactate) | H+ + (S)-2-aceto-2-hydroxybutanoate + NADPH -> (R)-2,3-dihydroxy-3-methylpentanoate + NADP+ | cytosol | - | (PYU1_T008576) or (PYU1_T004491) | -
2,3-Dihydroxy-3-methylvalerate dehydratase | (R)-2,3-dihydroxy-3-methylpentanoate -> (3S)-3-methyl-2-oxopentanoate + H2O | cytosol | - | PYU1_T005932 | -
L-Isoleucine:2-oxoglutarate aminotransferase | L-isoleucine + 2-oxoglutarate <-> L-glutamate + (3S)-3-methyl-2-oxopentanoate | cytosol | - | PYU1_T007342 | -